One subsystem of AGORA2 Staphylococcus aureus ST228 18412, a genome-scale metabolic model of Staphylococcus aureus ST228 18412, version 2.01: 4 reactions and 4 genes.

1. Adenine Phosphoribosyltransferase, EC 2.4.2.7, 2.4.2.8
   Adenine + 5-Phospho-alpha-D-ribose 1-diphosphate => AMP + Diphosphate  (cytosol)
   Genes: Staphylococcus_aureus_ST228_18412__.RAST.CDS.1509

2. Guanine Phosphoribosyltransferase, EC 2.4.2.22, 2.4.2.7, 2.4.2.8
   Guanine + 5-Phospho-alpha-D-ribose 1-diphosphate => GMP + Diphosphate  (cytosol)
   Genes: Staphylococcus_aureus_ST228_18412__.RAST.CDS.460

3. Hypoxanthine Phosphoribosyltransferase (Hypoxanthine), EC 2.4.2.8
   Hypoxanthine + 5-Phospho-alpha-D-ribose 1-diphosphate => IMP + Diphosphate  (cytosol)
   Genes: Staphylococcus_aureus_ST228_18412__.RAST.CDS.460

4. uracil phosphoribosyltransferase, EC 2.4.2.9
   5-Phospho-alpha-D-ribose 1-diphosphate + uracil => Diphosphate + UMP  (cytosol)
   Genes: (Staphylococcus_aureus_ST228_18412__.RAST.CDS.1067 or Staphylococcus_aureus_ST228_18412__.RAST.CDS.1958) and Staphylococcus_aureus_ST228_18412__.RAST.CDS.1067

Genes: Staphylococcus_aureus_ST228_18412__.RAST.CDS.1509, Staphylococcus_aureus_ST228_18412__.RAST.CDS.460, Staphylococcus_aureus_ST228_18412__.RAST.CDS.1067, Staphylococcus_aureus_ST228_18412__.RAST.CDS.1958

Subsystem: Nucleotide salvage pathway